Carbohydrate-active enzymes of one genome, by CAZy family (locus or protein name [GenBank protein]).
Glycoside Hydrolases (GH) in 12 proteins; GlycosylTransferases (GT) in 22 proteins; Carbohydrate Esterases (CE) in 2 proteins; Carbohydrate-Binding Modules (CBM) in 2 proteins

GH3
  Psal009_00050 [QGO04195.1]
  Psal009_01416 (NagZ) [QGO05527.1]
GH17
  Psal009_01518 [QGO05625.1]
GH23
  Psal009_01672 (SlT) [QGO05776.1]
GH23+CBM50+CBM50+CBM50+CBM50+CBM50
  Psal009_01754 (MltD) [QGO05857.1]
GH32
  Psal009_01288 (SacA) [QGO05399.1]
GH73
  Psal009_02332 (FlgJ) [QGO06417.1]
GH103
  Psal009_03112 (MltB) [QGO07173.1]
GHnc
  Psal009_02209 [QGO06301.1]
  Psal009_01509 [QGO05617.1]
  Psal009_02072 [QGO06167.1]
  Psal009_00959 [QGO05079.1]
GT2
  Psal009_03416 [QGO07464.1]
  Psal009_00104 [QGO04246.1]
  Psal009_02640 (ArnC) [QGO06720.1]
  Psal009_00988 (HyaD) [QGO05108.1]
  Psal009_00987 [QGO05107.1]
GT4
  Psal009_00712 (MfpsA) [QGO04838.1]
  Psal009_00106 [QGO04248.1]
  Psal009_00107 [QGO04249.1]
  Psal009_00715 [QGO04839.1]
GT9
  Psal009_00985 (RfaF) (fragment) [QGO05105.1]
  Psal009_00986 (RfaC) [QGO05106.1]
GT19
  Psal009_01046 (LpxB) [QGO05165.1]
GT28
  Psal009_00017 (MurG) [QGO04163.1]
GT30
  Psal009_00990 (WaaA) [QGO05110.1]
GT41
  Psal009_01464 [QGO05573.1]
  Psal009_01455 [QGO05564.1]
GT51
  Psal009_03380 (MrcA) [QGO07428.1]
  Psal009_03251 (MrcB) [QGO07308.1]
GT83
  Psal009_02643 (ArnT) [QGO06723.1]
GT119
  Psal009_00016 (FtsW) [QGO04162.1]
  Psal009_03113 (MrdB) [QGO07174.1]
GTnc
  Psal009_00730 (PseG) [QGO04854.1]
CE4
  Psal009_03104 [QGO07165.1]
CE11
  Psal009_00023 (LpxC) [QGO04169.1]
CBM50
  Psal009_02107 (AmiC) [QGO06201.1]

Together, these records describe Piscirickettsia salmonis Psal-009.